MapMan bin: RNA biosynthesis > transcriptional regulation > transcription factor (VOZ)
Species: Gossypium hirsutum
Database: MapMan bin assignment (PLAZA 5.0)
Identifier: 15.5.34
Parent bin: RNA biosynthesis > transcriptional regulation

Genes assigned to this bin (6):
Gohir.A05G157900 Gohir.D06G135300 Gohir.A06G134200 Gohir.A03G153800 Gohir.D02G176800 Gohir.D05G160600
